# Butanoate metabolism - Comamonas aquatica
KEGG pathway caqt00650
Organism: Comamonas aquatica (Prokaryotes > Bacteria > Betaproteobacteria > Comamonas)
Genes are placed on KEGG's reference pathway by orthology. The organism may not use every step.
Class: Metabolism > Carbohydrate metabolism

## Ketone body biosynthesis, acetyl-CoA => acetoacetate/3-hydroxybutyrate/acetone (module M00088, partly present)
1. Acetyl-CoA <=> Acetoacetyl-CoA. 2 Acetyl-CoA <=> CoA + Acetoacetyl-CoA (R00238, EC 2.3.1.9). Catalysed by acetyl-CoA C-acetyltransferase: KAQ61_13455, KAQ61_16730, KAQ61_00295, KAQ61_06710, KAQ61_09595.
2. Acetoacetyl-CoA + Acetyl-CoA => (S)-3-Hydroxy-3-methylglutaryl-CoA. Reaction R01978. No gene is listed for this step.
3. (S)-3-Hydroxy-3-methylglutaryl-CoA => Acetoacetate + Acetyl-CoA. (S)-3-Hydroxy-3-methylglutaryl-CoA <=> Acetyl-CoA + Acetoacetate (R01360, EC 4.1.3.4). Catalysed by hydroxymethylglutaryl-CoA lyase: KAQ61_00030, KAQ61_10075.
4. Acetoacetate <=> (R)-3-Hydroxybutanoate. (R)-3-Hydroxybutanoate + NAD+ <=> Acetoacetate + NADH + H+ (R01361, EC 1.1.1.30). Catalysed by 3-hydroxybutyrate dehydrogenase: KAQ61_04650.
5. From the product of step 3: Acetoacetate => Acetone. Reaction R01366. No gene is listed for this step.

## Further reactions
  Succinate semialdehyde => Succinate. Succinate semialdehyde + NAD+ + H2O <=> Succinate + NADH + H+ (R00713, EC 1.2.1.16). Catalysed by succinate-semialdehyde dehydrogenase / glutarate-semialdehyde dehydrogenase: KAQ61_14315, KAQ61_08285.
  Succinate semialdehyde => Succinate. Succinate semialdehyde + NADP+ + H2O <=> Succinate + NADPH + H+ (R00714, EC 1.2.1.16, 1.2.1.79). Catalysed by succinate-semialdehyde dehydrogenase / glutarate-semialdehyde dehydrogenase: KAQ61_14315, KAQ61_08285.
  Acetoacetate <=> Acetoacetyl-CoA. Succinyl-CoA + Acetoacetate <=> Succinate + Acetoacetyl-CoA (R00410, EC 2.8.3.5). Catalysed by 3-oxoacid CoA-transferase subunit A: KAQ61_05925; 3-oxoacid CoA-transferase subunit B: KAQ61_05930.
  Acetoacetate => Acetoacetyl-CoA. ATP + Acetoacetate + CoA <=> AMP + Diphosphate + Acetoacetyl-CoA (R01357, EC 6.2.1.16). Catalysed by acetoacetyl-CoA synthetase: KAQ61_16865.
  Succinate <=> Fumarate. Quinone + Succinate <=> Hydroquinone + Fumarate (R02164, EC 1.3.5.1). Catalysed by succinate dehydrogenase flavoprotein subunit: KAQ61_03590; succinate dehydrogenase iron-sulfur subunit: KAQ61_03585; succinate dehydrogenase cytochrome b subunit: sdhC (KAQ61_03600); succinate dehydrogenase membrane anchor subunit: sdhD (KAQ61_03595).
  (R)-Malate <=> Pyruvate. (R)-Malate + NAD+ <=> Pyruvate + CO2 + NADH + H+ (R00215, EC 1.1.1.83). Catalysed by tartrate dehydrogenase/decarboxylase / D-malate dehydrogenase: KAQ61_03190.
  Pyruvate => (S)-2-Acetolactate. (S)-2-Acetolactate + CO2 <=> 2 Pyruvate (R00226, EC 2.2.1.6). Catalysed by acetolactate synthase I/II/III large subunit: KAQ61_04325, KAQ61_08325; acetolactate synthase I/III small subunit: ilvN (KAQ61_04330).
  Butanoyl-CoA => Crotonoyl-CoA. Butanoyl-CoA + FAD <=> FADH2 + Crotonoyl-CoA (R01175, EC 1.3.8.1). Catalysed by butyryl-CoA dehydrogenase: KAQ61_00315.
  Crotonoyl-CoA <=> (S)-3-Hydroxybutanoyl-CoA. (S)-3-Hydroxybutanoyl-CoA <=> Crotonoyl-CoA + H2O (R03026, EC 4.2.1.17). Catalysed by enoyl-CoA hydratase: KAQ61_13165.
  (S)-3-Hydroxybutanoyl-CoA <=> Acetoacetyl-CoA. (S)-3-Hydroxybutanoyl-CoA + NAD+ <=> Acetoacetyl-CoA + NADH + H+ (R01975, EC 1.1.1.35). Catalysed by 3-hydroxyacyl-CoA dehydrogenase: KAQ61_13460, KAQ61_13595, KAQ61_09600.
  (S)-3-Hydroxybutanoyl-CoA <=> Acetoacetyl-CoA. (S)-3-Hydroxybutanoyl-CoA + NADP+ <=> Acetoacetyl-CoA + NADPH + H+ (R01976, EC 1.1.1.157). Catalysed by 3-hydroxybutyryl-CoA dehydrogenase: KAQ61_08250, KAQ61_14675.
  (R)-3-Hydroxybutanoyl-CoA <=> Acetoacetyl-CoA. (R)-3-Hydroxybutanoyl-CoA + NADP+ <=> Acetoacetyl-CoA + NADPH + H+ (R01977, EC 1.1.1.36). Catalysed by acetoacetyl-CoA reductase: phbB (KAQ61_06715).
  (R)-3-Hydroxybutanoyl-CoA <=> Poly-beta-hydroxybutyrate. n (R)-3-Hydroxybutanoyl-CoA <=> Poly-beta-hydroxybutyrate + n CoA (R04254, EC 2.3.1.304). Catalysed by poly[(R)-3-hydroxyalkanoate] polymerase subunit PhaC: KAQ61_14665, phaC (KAQ61_06705).
  Poly-beta-hydroxybutyrate <=> (R)-3-((R)-3-Hydroxybutanoyloxy)butanoate. Poly-beta-hydroxybutyrate + H2O <=> Poly[(R)-3-hydroxybutanoate]x + (R)-3-((R)-3-Hydroxybutanoyloxy)butanoate (R05118, EC 3.1.1.75). Catalysed by poly(3-hydroxybutyrate) depolymerase: KAQ61_06765.
  4-Hydroxybutanoic acid <=> Succinate semialdehyde. 4-Hydroxybutanoic acid + NAD+ <=> Succinate semialdehyde + NADH + H+ (R01644, EC 1.1.1.61). Catalysed by 4-hydroxybutyrate dehydrogenase: KAQ61_08105.
  Succinyl-CoA <=> Succinate. Succinyl-CoA + Acetate <=> Acetyl-CoA + Succinate (R10343, EC 2.8.3.18). Catalysed by succinyl-CoA:acetate CoA-transferase: KAQ61_16850, KAQ61_17120.
